AGORA2 Massilibacterium senegalense DSM 100455: Pentose phosphate pathway
Organism: Massilibacterium senegalense DSM 100455
11 reactions and 9 genes.
Reactions are grouped by the subsystem they have in other AGORA2 strains.

reaction | equation | compartment | EC | gene rule | PMID
Phosphopentomutase | alpha-D-Ribose 1-phosphate <-> alpha-D-Ribose 5-phosphate | cytoplasm | 5.4.2.-, 5.4.2.2, 5.4.2.7 | BN1372_RS08180 | -
Phosphoribosylpyrophosphate Synthetase | ATP + alpha-D-Ribose 5-phosphate <-> AMP + proton + 5-Phospho-alpha-D-ribose 1-diphosphate | cytoplasm | 2.7.6.1 | BN1372_RS14200 | -
Ribose-5-Phosphate Isomerase | alpha-D-Ribose 5-phosphate <-> D-ribulose 5-phosphate(2-) | cytoplasm | 5.3.1.6 | BN1372_RS12755 | -
Ribulose 5-Phosphate 3-Epimerase | D-ribulose 5-phosphate(2-) <-> D-xylulose 5-phosphate(2-) | cytoplasm | 5.1.3.1 | BN1372_RS05315 | -
Transketolase | alpha-D-Ribose 5-phosphate + D-xylulose 5-phosphate(2-) <-> Glyceraldehyde 3-phosphate + Sedoheptulose 7-phosphate | cytoplasm | 2.2.1.1 | BN1372_RS06200 | -
2-Deoxy-D-ribose-5-phosphate acetaldehyde-lyase | 2-deoxy-D-ribose 5-phosphate(2-) <-> Acetaldehyde + Glyceraldehyde 3-phosphate | cytoplasm | 4.1.2.4 | BN1372_RS08950 | -
Transaldolase | Glyceraldehyde 3-phosphate + Sedoheptulose 7-phosphate <-> D-Erythrose 4-phosphate + D-Fructose 6-phosphate | cytoplasm | 2.2.1.2 | BN1372_RS12855 | -
Sedoheptulose 1,7-bisphosphate D-glyceraldehyde-3-phosphate-lyase | Sedoheptulose 1,7-bisphosphate <-> Dihydroxyacetone phosphate + D-Erythrose 4-phosphate | cytoplasm | 4.1.2.13 | BN1372_RS12860 | -
Transketolase | D-Erythrose 4-phosphate + D-xylulose 5-phosphate(2-) <-> D-Fructose 6-phosphate + Glyceraldehyde 3-phosphate | cytoplasm | 2.2.1.1 | BN1372_RS06200 | -
ATPSedoheptulose 7-phosphate 1-phosphotransferase | ATP + Sedoheptulose 7-phosphate -> ADP + proton + Sedoheptulose 1,7-bisphosphate | cytoplasm | 2.7.1.11 | BN1372_RS10225 | -
2-Deoxy-D-Ribose 1-Phosphate 1, 5-Phosphomutase Ec:5.4.2.7 | 2-Deoxy-D-ribose 1-phosphate <-> 2-deoxy-D-ribose 5-phosphate(2-) | cytoplasm | 5.4.2.7 | BN1372_RS08180 | -

Genes: BN1372_RS08950, BN1372_RS12860, BN1372_RS10225, BN1372_RS08180, BN1372_RS14200, BN1372_RS05315, BN1372_RS12755, BN1372_RS12855, BN1372_RS06200